One subsystem of EMBL GEMs Jeotgalicoccus halophilus CGMCC 1 8911, a genome-scale metabolic model of Jeotgalicoccus halophilus CGMCC 1 8911: 69 reactions and 28 genes.
The model file names no subsystems; reactions are grouped by the subsystem or pathway that their identifiers have in BiGG, VMH, KEGG or MetaCyc, so a group may be only a fragment of its pathway.

1. 2-Acyl-sn-glycero-3-phosphatidate (n-C12:0) transporter via facilitated diffusion (periplasm)
   2-dodecanoyl-sn-glycerol 3-phosphate [periplasm] => 2-dodecanoyl-sn-glycerol 3-phosphate [cytosol]

2. 2-Acyl-sn-glycero-3-phosphatidate (n-C14:0) transporter via facilitated diffusion (periplasm)
   2-tetradecanoyl-sn-glycerol 3-phosphate [periplasm] => 2-tetradecanoyl-sn-glycerol 3-phosphate [cytosol]

3. 2-Acyl-sn-glycero-3-phosphatidate (n-C16:1) transporter via facilitated diffusion (periplasm)
   2-hexadec-9-enoyl-sn-glycerol 3-phosphate [periplasm] => 2-hexadec-9-enoyl-sn-glycerol 3-phosphate [cytosol]

4. 2-Acyl-sn-glycero-3-phosphatidate (n-C18:1) transporter via facilitated diffusion (periplasm)
   2-octadec-11-enoyl-sn-glycerol 3-phosphate [periplasm] => 2-octadec-11-enoyl-sn-glycerol 3-phosphate [cytosol]

5. 2-Acyl-sn-glycero-3-phosphoethanolamine (n-C12:0) transporter via facilitated diffusion (periplasm)
   2-Acyl-sn-glycero-3-phosphoethanolamine (n-C12:0) [periplasm] => 2-Acyl-sn-glycero-3-phosphoethanolamine (n-C12:0) [cytosol]

6. 2-Acyl-sn-glycero-3-phosphoethanolamine (n-C14:0) transporter via facilitated diffusion (periplasm)
   2-Acyl-sn-glycero-3-phosphoethanolamine (n-C14:0) [periplasm] => 2-Acyl-sn-glycero-3-phosphoethanolamine (n-C14:0) [cytosol]

7. 2-Acyl-sn-glycero-3-phosphoethanolamine (n-C14:1) transporter via facilitated diffusion (periplasm)
   2-Acyl-sn-glycero-3-phosphoethanolamine (n-C14:1) [periplasm] => 2-Acyl-sn-glycero-3-phosphoethanolamine (n-C14:1) [cytosol]

8. 2-Acyl-sn-glycero-3-phosphoethanolamine (n-C16:0) transporter via facilitated diffusion (periplasm)
   2-Acyl-sn-glycero-3-phosphoethanolamine (n-C16:0) [periplasm] => 2-Acyl-sn-glycero-3-phosphoethanolamine (n-C16:0) [cytosol]

9. 2-Acyl-sn-glycero-3-phosphoethanolamine (n-C16:1) transporter via facilitated diffusion (periplasm)
   2-Acyl-sn-glycero-3-phosphoethanolamine (n-C16:1) [periplasm] => 2-Acyl-sn-glycero-3-phosphoethanolamine (n-C16:1) [cytosol]

10. 2-Acyl-sn-glycero-3-phosphoethanolamine (n-C18:0) transporter via facilitated diffusion (periplasm)
   2-Acyl-sn-glycero-3-phosphoethanolamine (n-C18:0) [periplasm] => 2-Acyl-sn-glycero-3-phosphoethanolamine (n-C18:0) [cytosol]

11. 2-Acyl-sn-glycero-3-phosphoethanolamine (n-C18:1) transporter via facilitated diffusion (periplasm)
   2-Acyl-sn-glycero-3-phosphoethanolamine (n-C18:1) [periplasm] => 2-Acyl-sn-glycero-3-phosphoethanolamine (n-C18:1) [cytosol]

12. 2-Acyl-sn-glycero-3-phosphoglycerol (n-C14:1) transporter via facilitated diffusion (periplasm)
   2-Acyl-sn-glycero-3-phosphoglycerol (n-C14:1) [periplasm] => 2-Acyl-sn-glycero-3-phosphoglycerol (n-C14:1) [cytosol]

13. 2-Acyl-sn-glycero-3-phosphoglycerol (n-C16:0) transporter via facilitated diffusion (periplasm)
   2-Acyl-sn-glycero-3-phosphoglycerol (n-C16:0) [periplasm] => 2-Acyl-sn-glycero-3-phosphoglycerol (n-C16:0) [cytosol]

14. Adenosine transport in via proton symport (periplasm)
   Adenosine [periplasm] + H+ [periplasm] <=> Adenosine [cytosol] + H+ [cytosol]
   Genes: WP_092598061.1

15. L-asparagine reversible transport via proton symport (periplasm)
   L-Asparagine [periplasm] + H+ [periplasm] <=> L-Asparagine [cytosol] + H+ [cytosol]

16. Aspartate transport via proton symport (2 H) (periplasm)
   L-Aspartate [periplasm] + 2 H+ [periplasm] => L-Aspartate [cytosol] + 2 H+ [cytosol]
   Genes: WP_092596584.1

17. L-aspartate transport in via proton symport (periplasm)
   L-Aspartate [periplasm] + H+ [periplasm] => L-Aspartate [cytosol] + H+ [cytosol]
   Genes: WP_092598988.1 or WP_092599394.1

18. Benzoate transport in via proton symport (periplasm)
   H+ [periplasm] + Benzoate [periplasm] => H+ [cytosol] + Benzoate [cytosol]
   Genes: WP_092595846.1

19. L-carnitine outward transport (H+ antiport)
   L-Carnitine [periplasm] + H+ [periplasm] <=> L-Carnitine [cytosol] + H+ [cytosol]

20. Cytosine transport in via proton symport (periplasm)
   Cytosine [periplasm] + H+ [periplasm] => Cytosine [cytosol] + H+ [cytosol]
   Genes: WP_092597647.1

21. Cytidine transport in via proton symport (periplasm)
   Cytidine [periplasm] + H+ [periplasm] <=> Cytidine [cytosol] + H+ [cytosol]
   Genes: WP_092598061.1

22. Deoxyadenosine transport in via proton symport (periplasm)
   Deoxyadenosine [periplasm] + H+ [periplasm] => Deoxyadenosine [cytosol] + H+ [cytosol]
   Genes: WP_092598061.1

23. Deoxycytidine transport in via proton symport (periplasm)
   Deoxycytidine [periplasm] + H+ [periplasm] => Deoxycytidine [cytosol] + H+ [cytosol]
   Genes: WP_092598061.1

24. Deoxyuridine transport in via proton symport (periplasm)
   Deoxyuridine [periplasm] + H+ [periplasm] => Deoxyuridine [cytosol] + H+ [cytosol]
   Genes: WP_092598061.1

25. Iron (II) transport via ABC system (GTP) (periplasm)
   GTP [cytosol] + H2O [cytosol] + Fe2+ [periplasm] => Fe2+ [cytosol] + GDP [cytosol] + H+ [cytosol] + Phosphate [cytosol]
   Genes: WP_092594497.1

26. Iron (III) transport via ABC system (GTP) (periplasm)
   GTP [cytosol] + H2O [cytosol] + Fe3+ [periplasm] => Fe3+ [cytosol] + GDP [cytosol] + H+ [cytosol] + Phosphate [cytosol]
   Genes: WP_092594497.1

27. L-glutamate transport via proton symport, reversible (periplasm)
   L-Glutamate [periplasm] + H+ [periplasm] <=> L-Glutamate [cytosol] + H+ [cytosol]
   Genes: WP_092598988.1 or WP_092599394.1

28. H2O transport via diffusion (periplasm)
   H2O [periplasm] <=> H2O [cytosol]
   Genes: none (spontaneous)

29. L-alanyl-L-glutamate transport in via proton symport (periplasm)
   L-alanine-L-glutamate [periplasm] + H+ [periplasm] => L-alanine-L-glutamate [cytosol] + H+ [cytosol]

30. D-Malate transport via proton symport (2 H) (periplasm)
   2 H+ [periplasm] + D-Malate [periplasm] => 2 H+ [cytosol] + D-Malate [cytosol]
   Genes: WP_092596584.1

31. Malate transport via proton symport (2 H) (periplasm)
   2 H+ [periplasm] + L-Malate [periplasm] => 2 H+ [cytosol] + L-Malate [cytosol]
   Genes: WP_092596584.1

32. Melibiose transport in via antiport (periplasm)
   Melibiose [cytosol] + H+ [periplasm] => H+ [cytosol] + Melibiose [periplasm]
   Genes: WP_092595557.1

33. Phosphatidate transport via ABC system (n-C12:0, periplasm)
   ATP [cytosol] + H2O [cytosol] + 1,2-didodecanoyl-sn-glycerol 3-phosphate [cytosol] => ADP [cytosol] + H+ [cytosol] + Phosphate [cytosol] + 1,2-didodecanoyl-sn-glycerol 3-phosphate [periplasm]
   Genes: WP_092595450.1 or WP_092596118.1 or WP_092596780.1

34. Phosphatidate transport via ABC system (n-C14:0, periplasm)
   ATP [cytosol] + H2O [cytosol] + 1,2-ditetradecanoyl-sn-glycerol 3-phosphate [cytosol] => ADP [cytosol] + H+ [cytosol] + Phosphate [cytosol] + 1,2-ditetradecanoyl-sn-glycerol 3-phosphate [periplasm]
   Genes: WP_092595450.1 or WP_092596118.1 or WP_092596780.1

35. Phosphatidate transport via ABC system (n-C16:1, periplasm)
   ATP [cytosol] + H2O [cytosol] + 1,2-dihexadec-9-enoyl-sn-glycerol 3-phosphate [cytosol] => ADP [cytosol] + H+ [cytosol] + Phosphate [cytosol] + 1,2-dihexadec-9-enoyl-sn-glycerol 3-phosphate [periplasm]
   Genes: WP_092595450.1 or WP_092596118.1 or WP_092596780.1

36. Phosphatidate transport via ABC system (n-C18:1, periplasm)
   ATP [cytosol] + H2O [cytosol] + 1,2-dioctadec-11-enoyl-sn-glycerol 3-phosphate [cytosol] => ADP [cytosol] + H+ [cytosol] + Phosphate [cytosol] + 1,2-dioctadec-11-enoyl-sn-glycerol 3-phosphate [periplasm]
   Genes: WP_092595450.1 or WP_092596118.1 or WP_092596780.1

37. Phosphatidylethanolamine transport via ABC system (n-C12:0, periplasm)
   ATP [cytosol] + H2O [cytosol] + Phosphatidylethanolamine (didodecanoyl, n-C12:0) [cytosol] => ADP [cytosol] + H+ [cytosol] + Phosphate [cytosol] + Phosphatidylethanolamine (didodecanoyl, n-C12:0) [periplasm]
   Genes: WP_092595450.1 or WP_092596118.1 or WP_092596780.1 or WP_092596927.1

38. Phosphatidylethanolamine transport via ABC system (n-C14:0, periplasm)
   ATP [cytosol] + H2O [cytosol] + Phosphatidylethanolamine (ditetradecanoyl, n-C14:0) [cytosol] => ADP [cytosol] + H+ [cytosol] + Phosphate [cytosol] + Phosphatidylethanolamine (ditetradecanoyl, n-C14:0) [periplasm]
   Genes: WP_092595450.1 or WP_092596118.1 or WP_092596780.1

39. Phosphatidylethanolamine transport via ABC system (n-C14:1, periplasm)
   ATP [cytosol] + H2O [cytosol] + Phosphatidylethanolamine (ditetradec-7-enoyl, n-C14:1) [cytosol] => ADP [cytosol] + H+ [cytosol] + Phosphate [cytosol] + Phosphatidylethanolamine (ditetradec-7-enoyl, n-C14:1) [periplasm]
   Genes: WP_092595450.1 or WP_092596118.1 or WP_092596780.1

40. Phosphatidylethanolamine transport via ABC system (n-C16:0, periplasm)
   ATP [cytosol] + H2O [cytosol] + Phosphatidylethanolamine (dihexadecanoyl, n-C16:0) [cytosol] => ADP [cytosol] + H+ [cytosol] + Phosphate [cytosol] + Phosphatidylethanolamine (dihexadecanoyl, n-C16:0) [periplasm]
   Genes: WP_092595450.1 or WP_092596118.1 or WP_092596780.1 or WP_092596927.1

41. Phosphatidylethanolamine transport via ABC system (n-C16:1, periplasm)
   ATP [cytosol] + H2O [cytosol] + Phosphatidylethanolamine (dihexadec-9enoyl, n-C16:1) [cytosol] => ADP [cytosol] + H+ [cytosol] + Phosphate [cytosol] + Phosphatidylethanolamine (dihexadec-9enoyl, n-C16:1) [periplasm]
   Genes: WP_092595450.1 or WP_092596118.1 or WP_092596780.1 or WP_092596927.1

42. Phosphatidylethanolamine transport via ABC system (n-C18:0, periplasm)
   ATP [cytosol] + H2O [cytosol] + Phosphatidylethanolamine (dioctadecanoyl, n-C18:0) [cytosol] => ADP [cytosol] + H+ [cytosol] + Phosphate [cytosol] + Phosphatidylethanolamine (dioctadecanoyl, n-C18:0) [periplasm]
   Genes: WP_092595450.1 or WP_092596118.1 or WP_092596780.1 or WP_092596927.1

43. Phosphatidylethanolamine transport via ABC system (n-C18:1, periplasm)
   ATP [cytosol] + H2O [cytosol] + Phosphatidylethanolamine (dioctadec-11-enoyl, n-C18:1) [cytosol] => ADP [cytosol] + H+ [cytosol] + Phosphate [cytosol] + Phosphatidylethanolamine (dioctadec-11-enoyl, n-C18:1) [periplasm]
   Genes: WP_092595450.1 or WP_092596118.1 or WP_092596780.1 or WP_092596927.1

44. Phosphatidylglycerol transport via ABC system (n-C14:1, periplasm)
   ATP [cytosol] + H2O [cytosol] + Phosphatidylglycerol (ditetradec-7-enoyl, n-C14:1) [cytosol] => ADP [cytosol] + H+ [cytosol] + Phosphate [cytosol] + Phosphatidylglycerol (ditetradec-7-enoyl, n-C14:1) [periplasm]
   Genes: WP_092595450.1 or WP_092596118.1 or WP_092596780.1

45. Phosphatidylglycerol transport via ABC system (n-C16:0, periplasm)
   ATP [cytosol] + H2O [cytosol] + Phosphatidylglycerol (dihexadecanoyl, n-C16:0) [cytosol] => ADP [cytosol] + H+ [cytosol] + Phosphate [cytosol] + Phosphatidylglycerol (dihexadecanoyl, n-C16:0) [periplasm]
   Genes: WP_092595450.1 or WP_092596118.1 or WP_092596780.1

46. Phosphatidylglycerophosphate transport via ABC system (n-C14:1, periplasm)
   ATP [cytosol] + H2O [cytosol] + Phosphatidylglycerophosphate (ditetradec-7-enoyl, n-C14:1) [cytosol] => ADP [cytosol] + H+ [cytosol] + Phosphate [cytosol] + Phosphatidylglycerophosphate (ditetradec-7-enoyl, n-C14:1) [periplasm]
   Genes: WP_092595450.1 or WP_092596118.1 or WP_092596780.1

47. Phosphatidylglycerophosphate transport via ABC system (n-C16:0, periplasm)
   ATP [cytosol] + H2O [cytosol] + Phosphatidylglycerophosphate (dihexadecanoyl, n-C16:0) [cytosol] => ADP [cytosol] + H+ [cytosol] + Phosphate [cytosol] + Phosphatidylglycerophosphate (dihexadecanoyl, n-C16:0) [periplasm]
   Genes: WP_092595450.1 or WP_092596118.1 or WP_092596780.1 or WP_092596927.1

48. L-serine via sodium symport (periplasm)
   Sodium [periplasm] + L-Serine [periplasm] => Sodium [cytosol] + L-Serine [cytosol]
   Genes: WP_092598729.1

49. Shikimate transport in via proton symport (periplasm)
   H+ [periplasm] + Shikimate [periplasm] => H+ [cytosol] + Shikimate [cytosol]
   Genes: WP_092597835.1

50. Spermidine transport out via proton antiport (periplasm)
   Spermidine [cytosol] + H+ [periplasm] => H+ [cytosol] + Spermidine [periplasm]
   Genes: WP_092595786.1

51. Thymidine transport in via proton symport (periplasm)
   H+ [periplasm] + Thymidine [periplasm] <=> H+ [cytosol] + Thymidine [cytosol]
   Genes: WP_092598061.1

52. L-threonine  via sodium symport (periplasm)
   Sodium [periplasm] + L-Threonine [periplasm] => Sodium [cytosol] + L-Threonine [cytosol]
   Genes: WP_092598729.1

53. Uridine transport in via proton symport (periplasm)
   H+ [periplasm] + Uridine [periplasm] <=> H+ [cytosol] + Uridine [cytosol]
   Genes: WP_092598061.1

54. Xanthine transport in via proton symport (periplasm)
   H+ [periplasm] + Xanthine [periplasm] => H+ [cytosol] + Xanthine [cytosol]
   Genes: WP_092595586.1

55. Xanthine reversible transport (periplasm)
   Xanthine [periplasm] <=> Xanthine [cytosol]

56. D-xylose transport in via proton symport (periplasm)
   H+ [periplasm] + D-Xylose [periplasm] => H+ [cytosol] + D-Xylose [cytosol]
   Genes: WP_092597189.1

57. L-arabinose transport via proton symport (periplasm)
   L-Arabinose [periplasm] + H+ [periplasm] <=> L-Arabinose [cytosol] + H+ [cytosol]

58. L-arabinose transport via proton antiport (periplasm)
   L-Arabinose [cytosol] + H+ [periplasm] => H+ [cytosol] + L-Arabinose [periplasm]
   Genes: WP_092595557.1

59. Citrate transport out via proton antiport (periplasm)
   Citrate [cytosol] + H+ [periplasm] => H+ [cytosol] + Citrate [periplasm]

60. Citrate transport via succinate antiport (periplasm)
   Succinate [cytosol] + Citrate [periplasm] => Citrate [cytosol] + Succinate [periplasm]
   Genes: WP_092595727.1

61. Succinate transport via proton symport (2 H) (periplasm)
   2 H+ [periplasm] + Succinate [periplasm] => 2 H+ [cytosol] + Succinate [cytosol]
   Genes: WP_092596584.1

62. L-cysteine export via ABC system (cytoplasm to periplasm), EC 3.6.3.21
   ATP [cytosol] + L-Cysteine [cytosol] + H2O [cytosol] => ADP [cytosol] + H+ [cytosol] + Phosphate [cytosol] + L-Cysteine [periplasm]
   Genes: WP_092598870.1 and WP_092598873.1

63. L-cysteine uptake via ABC system (periplasm), EC 3.6.3.21
   ATP [cytosol] + H2O [cytosol] + L-Cysteine [periplasm] => ADP [cytosol] + L-Cysteine [cytosol] + H+ [cytosol] + Phosphate [cytosol]

64. D-arabinose transport via proton symport (periplasm)
   H+ [periplasm] + D Arabinose [periplasm] => H+ [cytosol] + D Arabinose [cytosol]

65. D-arabinose transport via proton antiport (periplasm)
   H+ [periplasm] + D Arabinose [cytosol] => H+ [cytosol] + D Arabinose [periplasm]
   Genes: WP_092595557.1 or WP_092598348.1

66. Glutathione export via ABC system (cytoplasm to periplasm)
   ATP [cytosol] + Reduced glutathione [cytosol] + H2O [cytosol] => ADP [cytosol] + H+ [cytosol] + Phosphate [cytosol] + Reduced glutathione [periplasm]
   Genes: WP_092599165.1 or (WP_092598870.1 and WP_092598873.1)

67. Reduced glutathione via ABC system (periplasm)
   ATP [cytosol] + H2O [cytosol] + Reduced glutathione [periplasm] => ADP [cytosol] + Reduced glutathione [cytosol] + H+ [cytosol] + Phosphate [cytosol]
   Genes: (WP_092596459.1 and WP_092596619.1 and WP_092598781.1 and WP_092598784.1) or (WP_092596459.1 and WP_092598781.1 and WP_092598784.1 and WP_092599958.1)

68. Lactose transport via proton aniport (periplasm)
   Lactose [cytosol] + H+ [periplasm] => H+ [cytosol] + Lactose [periplasm]
   Genes: WP_092595557.1 or WP_092598769.1

69. Lactose transport via proton symport (periplasm)
   H+ [periplasm] + Lactose [periplasm] <=> H+ [cytosol] + Lactose [cytosol]

Subsystem: Transport, Inner Membrane